L-alanine degradation via dehydrogenase pathway in Paenibacillus tyrphae

Class: Amino-acid degradation. Proteins placed by automatic annotation (unreviewed entries).

Sub-pathway: NH(3) and pyruvate from L-alanine
Step 1 of 1: alanine dehydrogenase (EC 1.4.1.1). Genes: ET33_09435 (A0A081P1B7), ET33_36985 (A0A081P653)
  L-alanine + NAD(+) + H2O = pyruvate + NH4(+) + NADH + H(+) [RHEA:18405]
